Autophagy - other - Lemur catta (Ring-tailed lemur)
KEGG pathway lcat04136
Organism: Lemur catta (Ring-tailed lemur) (Eukaryotes > Animals > Mammals > Primates)
Derived from the reference map by orthology, which does not show that the pathway is active here.
Class: Cellular Processes > Transport and catabolism

Interactions and regulation (reference wiring, genes placed by orthology)
- Key: -> activation, -| inhibition, => induced expression, =| repressed expression, --- binding, -+- dissociation, ..> indirect effect, -/- lost interaction, ... state change.
- RPTOR --- MTOR
- MTOR --- MLST8
- the complex of RPTOR + MTOR + MLST8 -| the complex of ULK2 + ATG13 + ATG101 (phosphorylation)
- the complex of RPTOR + MTOR + MLST8 -> IGBP1
- IGBP1 -> PPP2CB/PPP2CA/123633863 [PPP2C]
- PPP2CB/PPP2CA/123633863 [PPP2C] -| the complex of ULK2 + ATG13 + ATG101 (dephosphorylation)
- ULK2 -> ATG13
- ATG13 --- ATG101
- PIK3C3 -> 1-Phosphatidyl-D-myo-inositol (phosphorylation)
- ATG10 -> ATG12
- ATG5 --- ATG12
- ATG16L1 --- the complex of ATG12 + ATG5
- the complex of ATG16L1 + ATG12 + ATG5 -> GABARAPL2/GABARAPL1/GABARAP (indirect effect)
- the complex of ATG16L1 + ATG12 + ATG5 -> ATG3/123641130 [ATG3]
- ATG3/123641130 [ATG3] -> GABARAPL2/GABARAPL1/GABARAP
- ATG4A group (ATG4A, ATG4D, ATG4C, ATG4B) -> GABARAPL2/GABARAPL1/GABARAP
- ATG4A group -| the complex of GABARAPL2/GABARAPL1/GABARAP + Phosphatidylethanolamine
- ATG7 -> ATG12; GABARAPL2/GABARAPL1/GABARAP

Genes
- PIK3C3 (123621514): phosphatidylinositol 3-kinase catalytic subunit type 3 isoform X1 [K00914; EC 2.7.1.137]
- PPP2CB (123626658): serine/threonine-protein phosphatase 2A catalytic subunit beta isoform [K04382; EC 3.1.3.16]
- 123633863: serine/threonine-protein phosphatase 2A catalytic subunit beta isoform-like [K04382; EC 3.1.3.16]
- PPP2CA (123637775): serine/threonine-protein phosphatase 2A catalytic subunit alpha isoform [K04382; EC 3.1.3.16]
- MTOR (123634479): serine/threonine-protein kinase mTOR [K07203; EC 2.7.11.1]
- RPTOR (123650672): regulatory-associated protein of mTOR isoform X1 [K07204]
- MLST8 (123631490): target of rapamycin complex subunit LST8 isoform X1 [K08266]
- ULK2 (123650574): serine/threonine-protein kinase ULK2 isoform X1 [K08269; EC 2.7.11.1]
- ATG13 (123642654): autophagy-related protein 13 isoform X1 [K08331]
- PIK3R4 (123628654): phosphoinositide 3-kinase regulatory subunit 4 [K08333; EC 2.7.11.1]
- BECN1 (123620977): beclin-1 [K08334]
- ATG12 (123648608): ubiquitin-like protein ATG12 isoform X1 [K08336]
- ATG7 (123638109): ubiquitin-like modifier-activating enzyme ATG7 isoform X1 [K08337]
- ATG5 (123633115): autophagy protein 5 isoform X1 [K08339]
- GABARAPL2 (123625419): gamma-aminobutyric acid receptor-associated protein-like 2 [K08341]
- GABARAPL1 (123640016): gamma-aminobutyric acid receptor-associated protein-like 1 [K08341]
- GABARAP (123650859): gamma-aminobutyric acid receptor-associated protein [K08341]
- ATG4A (123628299): cysteine protease ATG4A isoform X1 [K08342; EC 3.4.22.-]
- ATG4D (123634287): cysteine protease ATG4D [K08342; EC 3.4.22.-]
- ATG4C (123635573): cysteine protease ATG4C isoform X1 [K08342; EC 3.4.22.-]
- ATG4B (123643786): cysteine protease ATG4B [K08342; EC 3.4.22.-]
- ATG3 (123630546): ubiquitin-like-conjugating enzyme ATG3 [K08343]
- 123641130: ubiquitin-like-conjugating enzyme ATG3 [K08343]
- IGBP1 (123627973): immunoglobulin-binding protein 1 isoform X1 [K17606]
- ATG10 (123648385): ubiquitin-like-conjugating enzyme ATG10 isoform X1 [K17888]
- ATG16L1 (123643826): autophagy-related protein 16-1 isoform X1 [K17890]
- ATG2A (123641403): autophagy-related protein 2 homolog A isoform X1 [K17906]
- ATG2B (123644873): autophagy-related protein 2 homolog B isoform X1 [K17906]
- ATG9A (123643978): autophagy-related protein 9A isoform X1 [K17907]
- ATG9B (123647519): autophagy-related protein 9B [K17907]
- WIPI2 (123631520): WD repeat domain phosphoinositide-interacting protein 2 isoform X1 [K17908]
- WIPI1 (123650613): WD repeat domain phosphoinositide-interacting protein 1 [K17908]
- ATG101 (123639816): autophagy-related protein 101 [K19730]
